EMBL GEMs Celeribacter neptunius DSM 26471: Aromatic Compounds Degradation, B Ketoadipate pathway
Organism: Celeribacter neptunius DSM 26471
20 reactions and 21 genes.
The model file names no subsystems; reactions are grouped by the subsystem or pathway that their identifiers have in BiGG, VMH, KEGG or MetaCyc, so a group may be only a fragment of its pathway.

reaction | equation | compartment | EC | gene rule | PMID
4 hydroxybenzoate NADPHoxygen oxidoreductase  3 hydroxylating | 4-Hydroxybenzoate + H+ + NADPH + O2 -> H2O + NADP+ + 3,4-Dihydroxybenzoate | cytosol | 1.14.13.33 | WP_090062421.1 | -
Protocatechuate 3 4 dioxygenase | O2 + 3,4-Dihydroxybenzoate -> 2 H+ + Cis,cis-Butadiene-1,2,4-tricarboxylate | cytosol | 1.13.11.3 | WP_090062177.1 and WP_090062425.1 | -
MUCCY kt | H+ + Cis,cis-Butadiene-1,2,4-tricarboxylate -> 4-Carboxymuconolactone | cytosol | 5.5.1.2 | WP_090060668.1 | -
4CMLCL kt | H+ + 4-Carboxymuconolactone -> CO2 + 5-Oxo-4,5-dihydrofuran-2-acetate | cytosol | 4.1.1.44 | WP_090062178.1 | -
Mucolactone isomerase | Mucolactone <-> 5-Oxo-4,5-dihydrofuran-2-acetate | cytosol | 5.3.3.4 | - | -
3-oxoadipate enol-lactone hydrolase | H2O + 5-Oxo-4,5-dihydrofuran-2-acetate -> H+ + 3-Oxoadipate | cytosol | 3.1.1.24 | WP_090061825.1 or WP_090062179.1 | -
3-oxoadipate CoA-transferase | Succinyl-CoA + 3-Oxoadipate -> 3-Oxoadipyl-CoA + Succinate | cytosol | 2.8.3.6 | WP_090062182.1 and WP_090062183.1 | -
Benzoate 1,2-dioxygenase | H+ + NADH + O2 + Benzoate -> NAD+ + Cis-1,2-Dihydroxycyclohexa-3,5-diene-1-carboxylate | cytosol | 1.14.12.10 | (WP_090061956.1 and WP_090061957.1) or (WP_090061955.1 and WP_090061956.1 and WP_090061957.1) or (WP_090061955.1 and WP_090061957.1 and WP_090063306.1) | -
1,2-dihydrodihydroxybenzoate dehydrogenase | NAD+ + Cis-1,2-Dihydroxycyclohexa-3,5-diene-1-carboxylate -> CO2 + NADH + Catechol | cytosol | 1.3.1.25 | WP_090061958.1 | -
Catechol 1,2-dioxygenase; | O2 + Catechol -> 2 H+ + Cis,cis-Muconate | cytosol | 1.13.11.1 | WP_090060593.1 | -
Muconate cycloisomerase | H+ + Cis,cis-Muconate <-> Mucolactone | cytosol | 5.5.1.1 | WP_090061968.1 | -
Feruloyl coenzyme A synthetase  AMP forming | ATP + CoA + 3,4-Dihydroxy-trans-cinnamate -> AMP + Diphosphate + Caffeoyl-CoA | cytosol | 6.2.1.12 | WP_090062172.1 | -
Enoyl CoA hydratasealdolase | H2O + Caffeoyl-CoA -> Acetyl-CoA + 3,4-dihydroxybenzaldehyde | cytosol | - | - | -
VNDH 3 | H2O + NAD+ + 3,4-dihydroxybenzaldehyde -> 2 H+ + NADH + 3,4-Dihydroxybenzoate | cytosol | - | WP_090059987.1 | -
Coniferyl alcohol dehydrogenase | NAD+ + Coniferol -> H+ + NADH + Coniferyl aldehyde | cytosol | - | - | -
Coniferyl aldehyde dehydrogenase | H2O + NAD+ + Coniferyl aldehyde -> 2 H+ + NADH + Ferulate | cytosol | 1.2.1.68 | WP_090061891.1 | -
Feruloyl coenzyme A synthetase  AMP forming | ATP + CoA + Ferulate -> AMP + Diphosphate + Feruloyl-CoA | cytosol | 6.2.1.34 | WP_090062172.1 | -
Enoyl coa hydratasealdolase | H2O + Feruloyl-CoA -> Acetyl-CoA + Vanillin | cytosol | 4.1.2.41 | - | -
VanillinNAD oxidoreductase | H2O + NAD+ + Vanillin -> 2 H+ + NADH + Vanillate | cytosol | 1.2.1.67 | WP_090059987.1 | -
Vanillateoxygen oxidoreductase  demethylating | H+ + NADH + O2 + Vanillate -> Formaldehyde + H2O + NAD+ + 3,4-Dihydroxybenzoate | cytosol | 1.14.13.82 | WP_090059474.1 and WP_090063272.1 | -

Genes: WP_090062182.1, WP_090062183.1, WP_090062178.1, WP_090062421.1, WP_090061956.1, WP_090061957.1, WP_090061955.1, WP_090063306.1, WP_090061958.1, WP_090062172.1, WP_090060593.1, WP_090061891.1, WP_090061968.1, WP_090060668.1, WP_090061825.1, WP_090062179.1, WP_090062177.1, WP_090062425.1, WP_090059987.1, WP_090059474.1, WP_090063272.1